Organism: Salibacterium halotolerans. Proteins placed by automatic annotation (unreviewed entries).

Sub-pathway: S-methyl-5-thio-alpha-D-ribose 1-phosphate from S-methyl-5'-thioadenosine (hydrolase route)
Step 1 of 2: adenosylhomocysteine nucleosidase (EC 3.2.2.9); methylthioadenosine nucleosidase (EC 3.2.2.16). Genes: mtnN (SAMN05518683_1032, A0A1I5N5I2)
  S-methyl-5'-thioadenosine + H2O = 5-(methylsulfanyl)-D-ribose + adenine [RHEA:13617]
  5'-deoxyadenosine + H2O = 5-deoxy-D-ribose + adenine [RHEA:29859]
  S-adenosyl-L-homocysteine + H2O = S-(5-deoxy-D-ribos-5-yl)-L-homocysteine + adenine [RHEA:17805]

Pathway: L-methionine biosynthesis via salvage pathway (amino-acid biosynthesis) in Salibacterium halotolerans.
